Organism: Allochromatium warmingii. Proteins placed by automatic annotation (unreviewed entries).

Sub-pathway: (R)-lactate from methylglyoxal
Step 2 of 2: hydroxyacylglutathione hydrolase (EC 3.1.2.6). Genes: gloB (SAMN05421644_13014, A0A1H3H6Z3)
  an S-(2-hydroxyacyl)glutathione + H2O = a 2-hydroxy carboxylate + glutathione + H(+) [RHEA:21864]

Pathway: methylglyoxal degradation (secondary metabolite metabolism) in Allochromatium warmingii.
